Pathway: Vitamin B6 metabolism - Muntiacus reevesi (Reeves' muntjac)
KEGG pathway mree00750
Organism: Muntiacus reevesi (Reeves' muntjac) (Eukaryotes > Animals > Mammals > Artiodactyla)
The steps and any description are KEGG's general ones. This genome's genes are matched to them by orthology.
Class: Metabolism > Metabolism of cofactors and vitamins

## Reactions
2-Oxo-3-hydroxy-4-phosphobutanoate <=> O-Phospho-4-hydroxy-L-threonine. O-Phospho-4-hydroxy-L-threonine + 2-Oxoglutarate <=> 2-Oxo-3-hydroxy-4-phosphobutanoate + L-Glutamate (R05085, EC 2.6.1.52). Catalysed by phosphoserine aminotransferase: PSAT1 (136148407).
Pyridoxine phosphate => Pyridoxal phosphate. Pyridoxine phosphate + Oxygen <=> Hydrogen peroxide + Pyridoxal phosphate (R00278, EC 1.4.3.5). Catalysed by pyridoxamine 5'-phosphate oxidase: PNPO (136149864).
Pyridoxal => Pyridoxal phosphate. ATP + Pyridoxal <=> ADP + Pyridoxal phosphate (R00174, EC 2.7.1.35). Catalysed by pyridoxine kinase: PDXK (136173738).
Pyridoxal phosphate => Pyridoxal. Pyridoxal phosphate + H2O <=> Pyridoxal + Orthophosphate (R00173, EC 3.1.3.74). Catalysed by pyridoxal phosphatase: PDXP (136173732); pyridoxal phosphate phosphatase PHOSPHO2: PHOSPHO2 (136165367).
Pyridoxal => 4-Pyridoxate. Pyridoxal + Oxygen + H2O <=> 4-Pyridoxate + Hydrogen peroxide (R01709, EC 1.2.3.1). Catalysed by aldehyde oxidase: 136163260, 136165012.
Pyridoxine <=> Pyridoxal. Pyridoxine + Oxygen <=> Pyridoxal + Hydrogen peroxide (R01711, EC 1.4.3.5). Catalysed by pyridoxamine 5'-phosphate oxidase: PNPO.
Pyridoxine => Pyridoxine phosphate. ATP + Pyridoxine <=> ADP + Pyridoxine phosphate (R01909, EC 2.7.1.35). Catalysed by pyridoxine kinase: PDXK.
Pyridoxine phosphate => Pyridoxine. Pyridoxine + Orthophosphate <=> Pyridoxine phosphate + H2O (R01911, EC 3.1.3.74). Catalysed by pyridoxal phosphatase: PDXP; pyridoxal phosphate phosphatase PHOSPHO2: PHOSPHO2.
Pyridoxamine phosphate => Pyridoxal phosphate. Pyridoxamine phosphate + H2O + Oxygen <=> Pyridoxal phosphate + Ammonia + Hydrogen peroxide (R00277, EC 1.4.3.5). Catalysed by pyridoxamine 5'-phosphate oxidase: PNPO.
Pyridoxamine <=> Pyridoxal. Pyridoxamine + H2O + Oxygen <=> Pyridoxal + Ammonia + Hydrogen peroxide (R01710, EC 1.4.3.5). Catalysed by pyridoxamine 5'-phosphate oxidase: PNPO.
Pyridoxamine => Pyridoxamine phosphate. ATP + Pyridoxamine <=> ADP + Pyridoxamine phosphate (R02493, EC 2.7.1.35). Catalysed by pyridoxine kinase: PDXK.
Pyridoxamine phosphate => Pyridoxamine. Pyridoxamine + Orthophosphate <=> Pyridoxamine phosphate + H2O (R02494, EC 3.1.3.74). Catalysed by pyridoxal phosphatase: PDXP; pyridoxal phosphate phosphatase PHOSPHO2: PHOSPHO2.
